RNA biosynthesis > transcriptional regulation > transcription factor (ELF3)
Eragrostis curvula, MapMan bin assignment (PLAZA 5.0)

Identifier: 15.5.27
Parent bin: RNA biosynthesis > transcriptional regulation

Genes assigned to this bin (2):
- EJB05_15983
- EJB05_15984
